L-arginine biosynthesis in Paenimyroides tangerinum

Class: Amino-acid biosynthesis. Proteins placed by automatic annotation (unreviewed entries).

Sub-pathway: N(2)-acetyl-L-ornithine from L-glutamate
Step 2 of 4: acetylglutamate kinase (EC 2.7.2.8). Genes: argB (EG240_08975, A0A3P3W6M0)
  N-acetyl-L-glutamate + ATP = N-acetyl-L-glutamyl 5-phosphate + ADP [RHEA:14629]
Step 3 of 4: N-acetyl-gamma-glutamyl-phosphate reductase (EC 1.2.1.38). Genes: argC (EG240_08990, A0A3P3W7R0)
  N-acetyl-L-glutamate 5-semialdehyde + phosphate + NADP(+) = N-acetyl-L-glutamyl 5-phosphate + NADPH + H(+) [RHEA:21588]

Sub-pathway: carbamoyl phosphate from bicarbonate
Step 1 of 1: carbamoyl-phosphate synthase (glutamine-hydrolyzing) (EC 6.3.5.5). Genes: carA (EG240_07480, A0A3P3W951)
  hydrogencarbonate + L-glutamine + 2 ATP + H2O = carbamoyl phosphate + L-glutamate + 2 ADP + phosphate + 2 H(+) [RHEA:18633]
  L-glutamine + H2O = L-glutamate + NH4(+) [RHEA:15889]

Sub-pathway: L-arginine from L-ornithine and carbamoyl phosphate
Step 3 of 3: argininosuccinate lyase (EC 4.3.2.1). Genes: argH (EG240_08965, A0A3P3W5J0)
  2-(N(omega)-L-arginino)succinate = fumarate + L-arginine [RHEA:24020]

Not placed at a step:
Member: N-succinylornithine carbamoyltransferase (EC 2.1.3.11). Genes: argF' (EG240_08980, A0A3P3W5G6)
  N(2)-succinyl-L-ornithine + carbamoyl phosphate = N(2)-succinyl-L-citrulline + phosphate + H(+) [RHEA:25884]
Other members. Genes: argG (EG240_08995, A0A3P3W7F6)
